Phenylalanine metabolism - Collimonas pratensis
KEGG pathway cpra00360
Organism: Collimonas pratensis (Prokaryotes > Bacteria > Betaproteobacteria > Collimonas)
Genes are placed on KEGG's reference pathway by orthology. The organism may not use every step.
Class: Metabolism > Amino acid metabolism

Reactions
  trans-Cinnamate => cis-3-(3-Carboxyethenyl)-3,5-cyclohexadiene-1,2-diol. trans-Cinnamate + Oxygen + NADH + H+ <=> cis-3-(3-Carboxyethenyl)-3,5-cyclohexadiene-1,2-diol + NAD+ (R06783, EC 1.14.12.19). Catalysed by 3-phenylpropionate/trans-cinnamate dioxygenase ferredoxin reductase component: CPter91_1101; 3-phenylpropionate/trans-cinnamate dioxygenase ferredoxin component: CPter91_1100.
  2-Hydroxy-2,4-pentadienoate => 4-Hydroxy-2-oxopentanoate. 2-Hydroxy-2,4-pentadienoate + H2O <=> 4-Hydroxy-2-oxopentanoate (R02601, EC 4.2.1.80). Catalysed by 2-keto-4-pentenoate hydratase: CPter91_0829.
  5-Carboxy-2-pentenoyl-CoA => (3S)-3-Hydroxyadipyl-CoA. 5-Carboxy-2-pentenoyl-CoA + H2O <=> (3S)-3-Hydroxyadipyl-CoA (R06942, EC 4.2.1.17). Catalysed by enoyl-CoA hydratase: CPter91_0819.
  Phenylpropanoate => cis-3-(Carboxy-ethyl)-3,5-cyclo-hexadiene-1,2-diol. Phenylpropanoate + Oxygen + NADH + H+ <=> cis-3-(Carboxy-ethyl)-3,5-cyclo-hexadiene-1,2-diol + NAD+ (R06782, EC 1.14.12.19). Catalysed by 3-phenylpropionate/trans-cinnamate dioxygenase ferredoxin reductase component: CPter91_1101; 3-phenylpropionate/trans-cinnamate dioxygenase ferredoxin component: CPter91_1100.
  Phenylpyruvate <=> L-Phenylalanine. L-Phenylalanine + 2-Oxoglutarate <=> Phenylpyruvate + L-Glutamate (R00694, EC 2.6.1.1, 2.6.1.57, 2.6.1.9). Catalysed by aspartate aminotransferase: CPter91_0437; histidinol-phosphate aminotransferase: hisC (CPter91_4599), hisC (CPter91_5307); aromatic-amino-acid transaminase: CPter91_1378.
  D-Phenylalanine => Phenylpyruvate. D-Phenylalanine + H2O + Quinone <=> Phenylpyruvate + Ammonia + Hydroquinone (R01374, EC 1.4.5.1). Catalysed by D-amino-acid dehydrogenase: CPter91_0629, CPter91_1059, CPter91_3136, CPter91_5267.
  Phenylpyruvate => 2-Hydroxyphenylacetate. Phenylpyruvate + Oxygen <=> 2-Hydroxyphenylacetate + CO2 (R01372, EC 1.13.11.27). Catalysed by 4-hydroxyphenylpyruvate dioxygenase: CPter91_0710, hppD (CPter91_2044).
  D-Phenylalanine <=> Phenylpyruvate. D-Phenylalanine + 2-Oxoglutarate <=> Phenylpyruvate + D-Glutamate (R01582, EC 2.6.1.21). Catalysed by D-alanine transaminase: CPter91_5233.
  2-Phenylacetamide => Phenylacetic acid. 2-Phenylacetamide + H2O <=> Phenylacetic acid + Ammonia (R02540, EC 3.5.1.4). Catalysed by amidase: CPter91_0156.
  L-Phenylalanine => 2-Phenylacetamide. L-Phenylalanine + Oxygen <=> 2-Phenylacetamide + CO2 (R00698, EC 1.11.1.21). Catalysed by catalase-peroxidase: katG (CPter91_3337).
  L-Phenylalanine => L-Tyrosine. Tetrahydrobiopterin + L-Phenylalanine + Oxygen <=> Dihydrobiopterin + L-Tyrosine + H2O (R01795, EC 1.14.16.1). Catalysed by phenylalanine-4-hydroxylase: phhA (CPter91_5005).
